EMBL GEMs Flavobacterium hydatis DSM 2063, a genome-scale metabolic model of Flavobacterium hydatis DSM 2063: subsystems with one or two reactions
The model file names no subsystems; reactions are grouped by the subsystem or pathway that their identifiers have in BiGG, VMH, KEGG or MetaCyc, so a group may be only a fragment of its pathway.

Ubiquinone and other terpenoid-quinone biosynthesis
- 2-Oxoglutarate + H+ + Isochorismate -> 2-Succinyl-6-hydroxy-2,4-cyclohexadiene-1-carboxylate + CO2 + Pyruvate in the cytosol. 2 succinyl 6 hydroxy 2 4 cyclohexadiene 1 carboxylate synthase (EC 2.2.1.9, 2.5.1.64, 4.1.1.71), encoded by WP_035625105.1.

Urea cycle and metabolism of amino groups
- 4-Aminobutanal + H2O + NADP+ -> 4-Aminobutanoate + 2 H+ + NADPH in the cytosol. 4-Aminobutyraldehyde:NAD+ oxidoreductase (EC 1.2.1.3), encoded by WP_035624201.1.

Carbohydrate Metabolism
- (S)-2-Acetolactate + H+ -> CO2 + R Acetoin in the cytosol. Acetolactate decarboxylase (EC 4.1.1.5), encoded by WP_035628771.1.

Propanoate metabolism
- ATP + CoA + Propionate (n-C3:0) -> AMP + Propanoyl-CoA + Diphosphate in the cytosol. Acetyl-CoA synthase (propionate) (EC 6.2.1.17), encoded by WP_051885588.1.

Butanoate metabolism
- NAD+ + R Acetoin -> H+ + NADH + Diacetyl in the cytosol. Acetoin dehydrogenase (EC 1.1.1.303), encoded by WP_035620441.1.
- CO2 + H2O <-> H+ + Bicarbonate in the cytosol. HCO3 equilibration reaction (EC 4.2.1.1), encoded by WP_035624528.1 or WP_035624530.1 (can also be spontaneous).

Thiamine metabolism
- 5-amino-1-(5-phospho-D-ribosyl)imidazole + 2 H+ -> 4-Amino-5-hydroxymethyl-2-methylpyrimidine + Glycolaldehyde + Phosphate in the cytosol. 4 amino 5 hydroxymethyl 2 methylpyrimidine synthetase, no gene assigned.

IMP Biosynthesis
- 5-amino-1-(5-phospho-D-ribosyl)imidazole + CO2 <-> 5-amino-1-(5-phospho-D-ribosyl)imidazole-4-carboxylate + H+ in the cytosol. Phosphoribosylaminoimidazole carboxylase (EC 4.1.1.21), encoded by WP_035619678.1 and WP_035619679.1.

Glycerolipid metabolism
- D-Glyceraldehyde + H+ + NADPH -> Glycerol + NADP+ in the cytosol. Alcohol dehydrogenase  glycerol  NADP (EC 1.1.1.72), encoded by WP_035621368.1 or WP_035623490.1.
- D-Glyceraldehyde + H2O + NAD+ -> (R)-Glycerate + 2 H+ + NADH in the cytosol. D-Glyceraldehyde dehydrogenase (EC 1.2.1.3), encoded by WP_035624201.1 or WP_035626564.1.

1 2 Propanediol Catabolism
- H+ + NADH + Propanal <-> NAD+ + 1-Propanol in the cytosol. Alcohol dehydrogenase Propanal (EC 1.1.1.202), no gene assigned.

Redox Metabolism
- Formaldehyde + H2O + NAD+ -> Formate + 2 H+ + NADH in the cytosol. Aldehyde dehydrogenase  formaldehyde  NAD (EC 1.2.1.46), encoded by WP_035626660.1.

Tryptophan metabolism
- H2O + NAD+ + Indole 3 acetaldehyde -> 2 H+ + NADH + Indole 3 acetate in the cytosol. Aldehyde dehydrogenase (indole-3-acetaldehyde, NAD) (EC 1.2.1.3), encoded by WP_035626564.1.

Starch metabolism
- 199 H2O + Amylose (n=300 repeat units, alpha-1,4-glc) -> 100 D-Glucose + 100 Maltose in the extracellular space. Amylose hydrolysis by alpha-1,4-amylase, encoded by WP_035621799.1.

Phenylalanine, tyrosine and tryptophan biosynthesis
- Chorismate + Ammonium -> Anthranilate + H+ + H2O + Pyruvate in the cytosol. Anthranilate synthase 2 (EC 4.1.3.27), encoded by WP_035618740.1 and WP_035618746.1.

Aromatic Compound degradation
- H2O + NAD+ + Benzaldehyde -> 2 H+ + NADH + Benzoate in the cytosol. Benzaldehyde dehydrogenase (EC 1.2.1.29), encoded by WP_035628289.1.
- H2O + NAD+ + 4-Hydroxybenzaldehyde -> 4-Hydroxybenzoate + 2 H+ + NADH in the cytosol. VNDH 2 (EC 1.2.1.64), encoded by WP_035628289.1.

Transport, ABC system
- ATP [cytosol] + H2O [cytosol] + Choline sulfate [periplasm] -> ADP [cytosol] + H+ [cytosol] + Phosphate [cytosol] + Choline sulfate [cytosol]. Choline sulfate ABC transporter, no gene assigned.

Alternate Carbon and Nitrogen source, Amines and Polyamines Metabolism
- H2O + Choline sulfate -> Choline + H+ + Sulfate in the cytosol. CHOLINE-SULFATASE-RXN (EC 3.1.6.6), encoded by WP_035619873.1.

Other Amino Acid Metabolism
- D-Alanine + H2O + O2 -> Hydrogen peroxide + Ammonium + Pyruvate in the cytosol. D amino acid oxidase (EC 1.4.3.3), encoded by WP_035628128.1 or WP_035628940.1.
- L-Alanine + Reduced glutathione -> Cys-Gly + 5 L Glutamyl L alanine in the cytosol. G glutamyltransferase (EC 2.3.2.2), encoded by WP_035628106.1.

Folate biosynthesis
- Dihydroneopterin -> Glycolaldehyde + 2 Amino 4 hydroxy 6 hydroxymethyl 7 8 dihydropteridine in the cytosol. Dihydroneopterin aldolase, encoded by WP_035628935.1.

UTP/CTP de novo Synthesis
- (S)-Dihydroorotate + Menaquinone 6 <-> Orotate + Menaquinol 6 in the cytosol. DHORD3 (EC 1.3.3.1), encoded by WP_035618920.1.

Tetrahydrobiopterin
- H+ + NADH + 6,7-Dihydrobiopterin -> NAD+ + Tetrahydrobiopterin in the cytosol. 6,7-dihydropteridine reductase (EC 1.5.1.34), encoded by WP_035628318.1.

Polyprenyl Metabolism
- Farnesyl diphosphate + 7 Isopentenyl diphosphate -> 7 Diphosphate + All trans Decaprenyl diphosphate in the cytosol. Decaprenyl synthase (EC 2.5.1.91), encoded by WP_035617884.1.
- Isopentenyl diphosphate + All trans Decaprenyl diphosphate -> Diphosphate + Undecaprenyl diphosphate in the cytosol. Undecaprenyl-diphosphate synthase, encoded by WP_035617884.1.

Fatty Acid Metabolism
- 3 H+ + Malonyl-CoA + 2 NADPH + Octadecanoate (n-C18:0) -> CO2 + CoA + H2O + 2 NADP+ + Arachidic acid in the cytosol. FAS200, no gene assigned.

Putative Transporters
- D-Galactarate [extracellular space] + H+ [extracellular space] <-> D-Galactarate [cytosol] + H+ [cytosol]. D-galactarte transport via proton symport, reversible, no gene assigned.

Glucan Metabolism
- 3 H2O + Beta-1,3/1,4-glucan (Barley, n=4, Glc beta1->3,4 Glc) -> 4 D-Glucose in the cytosol. Glucan hydrolysis by beta-1,4- and beta-1,3 glucosidase, encoded by WP_035622788.1.
- 5 H2O + Beta-1,3/1,4-glucan (Barley, n=6, Glc beta1->3,4 Glc) -> 6 D-Glucose in the cytosol. Glucan hydrolysis by beta-1,4- and beta-1,3 glucosidase, encoded by WP_035622788.1.

Glyoxylate Metabolism
- ATP + (R)-Glycerate -> 3-Phospho-D-glycerate + ADP + H+ in the cytosol. Glycerate kinase (EC 2.7.1.31), no gene assigned.

Glycogen Metabolism
- 1124 H2O + Glycogen (n=1500 repeat units) (glc alpha 1,4/6 glc) -> 750 D-Glucose + 375 Maltose in the extracellular space. Glycogen hydrolysis by samylases, encoded by WP_035621799.1.

Glutathione metabolism
- 2 Reduced glutathione + Hydrogen peroxide -> Oxidized glutathione + 2 H2O in the cytosol. Glutathione peridoxase (EC 1.11.1.9), encoded by WP_035625095.1.
- ATP + 2 H2O + 5-Oxoproline -> ADP + L-Glutamate + H+ + Phosphate in the cytosol. 5-Oxoproline amidohydrolase (ATP-hydrolysing) (ir) (EC 3.5.2.9), no gene assigned.

Terpenoid backbone biosynthesis
- Hydroxymethylglutaryl CoA -> Acetoacetate + Acetyl-CoA in the cytosol. Hydroxymethylglutaryl-CoA lyase (EC 4.1.3.4), encoded by WP_081912431.1.

Fatty acid elongation
- Acetyl-CoA + 20 H+ + 7 Malonyl-CoA + 14 NADPH -> 7 CO2 + 8 CoA + 6 H2O + Hexadecanoate (n-C16:0) + 14 NADP+ in the cytosol. B-ketoacyl synthetase (palmitate, n-C16:0) (EC 2.3.1.85), encoded by WP_035620027.1 and WP_035621219.1.

Respiratory chain
- D-Lactate + Menaquinone 6 -> Pyruvate + Menaquinol 6 in the cytosol. LDH D1, encoded by WP_035627689.1.
- H+ + NADPH + Menaquinone 6 -> NADP+ + Menaquinol 6 in the cytosol. NADPHQR, encoded by WP_035621367.1.

Laminarine Metabolism
- H2O + Laminaribiose -> 2 D-Glucose in the cytosol. Laminaribiase, encoded by WP_035622788.1.

Nicotinate and nicotinamide metabolism
- H+ + Nicotinate + 5-Phospho-alpha-D-ribose 1-diphosphate -> Nicotinate D-ribonucleotide + Diphosphate in the cytosol. NAPRTase (EC 2.4.2.11), encoded by WP_035624838.1.

Other
- H+ + Ammonia <-> Ammonium in the cytosol. Ammomnium proton dissociation, spontaneous (no gene).

Biomass and maintenance functions
- ATP + H2O -> ADP + H+ + Phosphate in the cytosol. Nucleoside-triphosphatase (ATP) (EC 3.6.4.9), encoded by WP_035617261.1 or WP_035622906.1 or WP_035622997.1.
- ATP + H2O -> ADP + H+ + Phosphate in the cytosol. ATP maintenance requirement (EC 3.6.1.15, 3.6.1.3, 3.6.1.5), spontaneous (no gene).

Nitrite metabolism
- Nitrate + Reduced thioredoxin -> H2O + Nitrite + Oxidized thioredoxin in the cytosol. NTRARz, encoded by WP_035621162.1.

Aromatic Acid Breakdown
- Phenylacetic acid [extracellular space] <-> Phenylacetic acid [periplasm]. Phenylacetic acid transport via outer membrane porin, encoded by WP_035618382.1.

Gluconeogenesis
- H+ + Pyruvate + Lipoamide -> CO2 + S-Acetyldihydrolipoamide in the cytosol. Pyruvate dehydrogenase (lipoamide) (EC 1.2.4.1), encoded by WP_035619894.1.
- CoA + S-Acetyldihydrolipoamide <-> Acetyl-CoA + Dihydrolipoamide in the cytosol. Pyruvate dehydrogenase (dihydrolipoamide) reversible (EC 2.3.1.12), no gene assigned.

Homogentisate Pathway
- O2 + L-Phenylalanine + Tetrahydrobiopterin -> H2O + L-Tyrosine + 6,7-Dihydrobiopterin in the cytosol. L-Phenylalanine,tetrahydrobiopterin:oxygen oxidoreductase (4-hydroxylating) Phenylalanine, tyrosine and tryptophan biosynthesis EC:1.14.16.1, encoded by WP_035619295.1.

Respiration
- ATP + Diphosphate -> ADP + Inorganic triphosphate in the cytosol. Polyphosphate kinase, encoded by WP_035622626.1 or WP_035628176.1.
- ATP + Phosphate -> ADP + Diphosphate in the cytosol. Polyphosphate kinase, encoded by WP_035622626.1 or WP_035628176.1.

Vitamin B6 metabolism
- O2 + Pyridoxine -> Hydrogen peroxide + Pyridoxal in the cytosol. Pyridoxine oxidase (EC 1.4.3.5), encoded by WP_035620396.1.

Pyridoxine Metabolism
- 2 Hydrogen peroxide + Pyridoxamine -> 2 H2O + Ammonium + 0.5 O2 + Pyridoxal in the cytosol. Pyridoxal oxidase (EC 1.4.3.5), encoded by WP_035620396.1.

Raffinose Metabolism
- H2O + Raffinose -> D-Fructose + Melibiose in the cytosol. Raffinose hydrolyzing enzyme (EC 3.2.1.26), encoded by WP_035624405.1.

Alternate Carbon source
- H2O + Raffinose -> D-Fructose + Melibiose in the periplasm. Raffinose hydrolase (EC 3.2.1.26), encoded by WP_035624405.1.

Nucleotides
- ATP + H+ + Sulfate -> Adenosine 5'-phosphosulfate + Diphosphate in the cytosol. Sulfate adenylyltransferase (EC 2.7.7.4), encoded by WP_035619810.1 and WP_035619812.1.

FUM transport
- Succinate [cytosol] + Fumarate [extracellular space] <-> Fumarate [cytosol] + Succinate [extracellular space]. Succinate:fumarate antiporter, encoded by WP_035628270.1.

SUC transport
- ATP [cytosol] + H2O [cytosol] + Sucrose [extracellular space] -> ADP [cytosol] + H+ [cytosol] + Phosphate [cytosol] + Sucrose [cytosol]. Sucrose transport in via ABC transport, no gene assigned.

Cofactor and Prosthetic Group Metabolism
- Hydrogen peroxide + Reduced thioredoxin -> 2 H2O + Oxidized thioredoxin in the cytosol. Hydrogen peroxide reductase (thioredoxin) (EC 1.11.1.16), encoded by (WP_035621938.1 and WP_035624919.1) or (WP_035623602.1 and WP_035624919.1).

Aminosugar metabolism
- H2O + UDP-N-acetyl-D-glucosamine -> N-Acetyl-D-mannosamine + H+ + UDP in the cytosol. UDP-N-acetyl-D-glucosamine 2-epimerase (Hydrolysis) (EC 5.1.3.7), encoded by WP_035619912.1 or WP_051886213.1.

Xylan Metabolism
- 2 H2O + Xylotriose <-> 3 D-Xylose in the cytosol. Exo-xylosidase, encoded by WP_035622788.1.
- H2O + Xylobiose <-> 2 D-Xylose in the cytosol. Exo-xylosidase, encoded by WP_035622788.1.